AGORA2 Haemophilus haemolyticus HK386: Vitamin B6 metabolism
Organism: Haemophilus haemolyticus HK386
10 reactions and 12 genes.
Reactions are grouped by the subsystem they have in other AGORA2 strains.

1. Erythronate 4-phosphate (4per) dehydrogenase (PERD), EC 1.1.1.290
   4-Phospho-D-erythronate + Nicotinamide adenine dinucleotide <=> proton + Nicotinamide adenine dinucleotide - reduced + 2-Oxo-3-hydroxy-4-phosphobutanoate  (cytoplasm)
   Genes: 1095742.3.338_4.peg

2. O-Phospho-4-hydroxy-L-threonine:2-oxoglutarate aminotransferase (OHPBAT), EC 2.6.1.52
   L-glutamate + 2-Oxo-3-hydroxy-4-phosphobutanoate <=> 2-Oxoglutarate + O-Phospho-4-hydroxy-L-threonine  (cytoplasm)
   Genes: 1095742.3.1308.peg

3. 4-Hydroxy-L-threonine synthase (4HTHRS), EC 4.2.3.1
   Water + O-Phospho-4-hydroxy-L-threonine => 4-Hydroxy-L-threonine + hydrogenphosphate  (cytoplasm)
   Genes: WP_005646210.1 or HMPREF1053_RS02435

4. Pyridoxine biosynthesis glutamine amidotransferase (PLPS), EC 2.4.2.-
   Glyceraldehyde 3-phosphate + L-glutamine + D-ribulose 5-phosphate(2-) => L-glutamate + 3 Water + proton + hydrogenphosphate + Pyridoxal 5-phosphate  (cytoplasm)

5. Pyridoxamine Kinase (PYDAMK), EC 2.7.1.35
   ATP + Pyridoxamine => ADP + proton + Pyridoxamine 5-phosphate  (cytoplasm)
   Genes: HMPREF1053_RS02880 or WP_005645947.1 or HMPREF1053_RS02430 or WP_005646252.1

6. Pyridoxamine 5-Phosphate Oxidase (PYAM5POr), EC 1.4.3.5
   Water + O2 + Pyridoxamine 5-phosphate => Hydrogen peroxide + Ammonium + Pyridoxal 5-phosphate  (cytoplasm)
   Genes: HMPREF1053_RS03980 or WP_005645545.1

7. Pyridoxal Kinase (PYDXK), EC 2.7.1.35
   ATP + Pyridoxal => ADP + proton + Pyridoxal 5-phosphate  (cytoplasm)
   Genes: 1095742.3.1140_11.peg

8. Pyridoxine Kinase (PYDXNK), EC 2.7.1.35
   ATP + Pyridoxine => ADP + proton + Pyridoxine 5-phosphate  (cytoplasm)
   Genes: WP_005645947.1 or HMPREF1053_RS02880 or HMPREF1053_RS02430 or WP_005646252.1

9. Pyridoxine 5-Phosphate Oxidase (PDX5PO), EC 1.4.3.5
   O2 + Pyridoxine 5-phosphate => Hydrogen peroxide + Pyridoxal 5-phosphate  (cytoplasm)
   Genes: 1095742.3.911.peg

10. pyridoxine 5-phosphate oxidase (anaerboic (PDX5PO2), EC 1.4.3.5
   Nicotinamide adenine dinucleotide + Pyridoxine 5-phosphate => proton + Nicotinamide adenine dinucleotide - reduced + Pyridoxal 5-phosphate  (cytoplasm)